Citrate cycle (TCA cycle) - Campylobacter curvus
KEGG pathway ccv00020
Organism: Campylobacter curvus (Prokaryotes > Bacteria > Campylobacterota > Campylobacter)
Projected from a reference pathway through KEGG orthologs, so not all of it need apply to this organism.
Class: Metabolism > Carbohydrate metabolism

The citrate cycle (TCA cycle, Krebs cycle) is an important aerobic pathway for the final steps of the oxidation of carbohydrates and fatty acids. The cycle starts with acetyl-CoA, the activated form of acetate, derived from glycolysis and pyruvate oxidation for carbohydrates and from beta oxidation of fatty acids. The two-carbon acetyl group in acetyl-CoA is transferred to the four-carbon compound of oxaloacetate to form the six-carbon compound of citrate. In a series of reactions two carbons in citrate are oxidized to CO2 and the reaction pathway supplies NADH for use in the oxidative phosphorylation and other metabolic processes. The pathway also supplies important precursor metabolites including 2-oxoglutarate. At the end of the cycle the remaining four-carbon part is transformed back to oxaloacetate. According to the genome sequence data, many organisms seem to lack genes for the full cycle, but contain genes for specific segments.

Citrate cycle, first carbon oxidation, oxaloacetate => 2-oxoglutarate (module M00010, complete in this genome):
Step 1: Oxaloacetate + Acetyl-CoA <=> Citrate. Citrate + CoA <=> Acetyl-CoA + H2O + Oxaloacetate (R00351, EC 2.3.3.1). Catalysed by citrate synthase: gltA (CCV52592_0576).
Step 2: Citrate <=> Isocitrate. Citrate <=> cis-Aconitate + H2O (R01325, EC 4.2.1.3). Catalysed by aconitate hydratase 2 / 2-methylisocitrate dehydratase: acnB (CCV52592_1414). Then: Isocitrate <=> cis-Aconitate + H2O (R01900, EC 4.2.1.3). Catalysed by aconitate hydratase 2 / 2-methylisocitrate dehydratase: acnB. Alternatively: Citrate <=> Isocitrate (R01324, EC 4.2.1.3). Catalysed by aconitate hydratase 2 / 2-methylisocitrate dehydratase: acnB.
Step 3: Isocitrate => 2-Oxoglutarate. Isocitrate + NADP+ <=> Oxalosuccinate + NADPH + H+ (R01899, EC 1.1.1.42). Catalysed by isocitrate dehydrogenase: icd (CCV52592_1884). Then: Oxalosuccinate <=> 2-Oxoglutarate + CO2 (R00268, EC 1.1.1.42). Catalysed by isocitrate dehydrogenase: icd. Alternatively: Isocitrate + NADP+ <=> 2-Oxoglutarate + CO2 + NADPH + H+ (R00267, EC 1.1.1.42). Catalysed by isocitrate dehydrogenase: icd.

Citrate cycle (TCA cycle, Krebs cycle) (module M00009, partly present):
Step 1: Acetyl-CoA + Oxaloacetate <=> Citrate. Reaction R00351 (gltA), as in step 1 of module M00010.
Step 2: Citrate <=> Isocitrate. Reaction R01325 (acnB), as in step 2 of module M00010. Then: Reaction R01900 (acnB), as in step 2 of module M00010. Alternatively: Reaction R01324 (acnB), as in step 2 of module M00010.
Step 3: Isocitrate => 2-Oxoglutarate. Reaction R01899 (icd), as in step 3 of module M00010. Then: Reaction R00268 (icd), as in step 3 of module M00010. Alternatively: Reaction R00267 (icd), as in step 3 of module M00010.
Step 4: 2-Oxoglutarate + Enzyme N6-(lipoyl)lysine => [Dihydrolipoyllysine-residue succinyltransferase] S-succinyldihydrolipoyllysine. Reaction R00621 then R03316 or R01700. No gene is listed for this step.
Step 5: [Dihydrolipoyllysine-residue succinyltransferase] S-succinyldihydrolipoyllysine <=> Succinyl-CoA + Enzyme N6-(dihydrolipoyl)lysine. Reaction R02570. No gene is listed for this step.
Step 6: Enzyme N6-(dihydrolipoyl)lysine <=> Enzyme N6-(lipoyl)lysine. Reaction R07618. No gene is listed for this step.
  Alternative to steps 4-5: 2-Oxoglutarate <=> Succinyl-CoA. 2 Reduced ferredoxin + Succinyl-CoA + CO2 + 2 H+ <=> 2 Oxidized ferredoxin + 2-Oxoglutarate + CoA (R01197, EC 1.2.7.11, 1.2.7.3). Catalysed by 2-oxoglutarate/2-oxoacid ferredoxin oxidoreductase subunit alpha: oorA (CCV52592_1879); 2-oxoglutarate/2-oxoacid ferredoxin oxidoreductase subunit beta: oorB (CCV52592_1878); 2-oxoglutarate ferredoxin oxidoreductase subunit delta: oorD (CCV52592_1880); 2-oxoglutarate ferredoxin oxidoreductase subunit gamma: oorC (CCV52592_1877).
Step 7: Succinyl-CoA <=> Succinate. ATP + Succinate + CoA <=> ADP + Orthophosphate + Succinyl-CoA (R00405, EC 6.2.1.5). Catalysed by succinyl-CoA synthetase alpha subunit: sucD (CCV52592_1881); succinyl-CoA synthetase beta subunit: sucC (CCV52592_1882).
Step 8: Succinate <=> Fumarate. Quinone + Succinate <=> Hydroquinone + Fumarate (R02164, EC 1.3.5.1). Catalysed by succinate dehydrogenase flavoprotein subunit: frdA (CCV52592_2205); succinate dehydrogenase iron-sulfur subunit: mfrB (CCV52592_1872); succinate dehydrogenase cytochrome b subunit: mfrE (CCV52592_1871); succinate dehydrogenase iron-sulfur subunit: frdB (CCV52592_2206); succinate dehydrogenase subunit C: frdC (CCV52592_2204).
Step 9: Fumarate <=> (S)-Malate. (S)-Malate <=> Fumarate + H2O (R01082, EC 4.2.1.2). Catalysed by fumarate hydratase, class II: CCV52592_0433, fumC (CCV52592_1795).
Step 10: (S)-Malate => Oxaloacetate. (S)-Malate + NAD+ <=> Oxaloacetate + NADH + H+ (R00342, EC 1.1.1.37). Catalysed by malate dehydrogenase: mdh (CCV52592_1883). Alternatively: (S)-Malate + Quinone <=> Oxaloacetate + Hydroquinone (R00361, EC 1.1.5.4). Catalysed by malate dehydrogenase (quinone): mqo (CCV52592_1243).

Further reactions:
  Pyruvate <=> Acetyl-CoA. 2 Reduced ferredoxin + Acetyl-CoA + CO2 + 2 H+ <=> 2 Oxidized ferredoxin + Pyruvate + CoA (R01196, EC 1.2.7.1, 1.2.7.11). Catalysed by 2-oxoglutarate/2-oxoacid ferredoxin oxidoreductase subunit alpha: oorA; 2-oxoglutarate/2-oxoacid ferredoxin oxidoreductase subunit beta: oorB; pyruvate-ferredoxin/flavodoxin oxidoreductase: por (CCV52592_0916).
  Oxaloacetate => Phosphoenolpyruvate. ATP + Oxaloacetate <=> ADP + Phosphoenolpyruvate + CO2 (R00341, EC 4.1.1.49). Catalysed by phosphoenolpyruvate carboxykinase (ATP): pckA (CCV52592_0965).
  Pyruvate => Oxaloacetate. ATP + Pyruvate + HCO3- <=> ADP + Orthophosphate + Oxaloacetate (R00344, EC 6.4.1.1). Catalysed by pyruvate carboxylase subunit A: pycA (CCV52592_0748); pyruvate carboxylase subunit B: pycB (CCV52592_0964).

Compounds on the reference map, across all species:
Pyruvate; Acetyl-CoA; 2-Oxoglutarate; Oxaloacetate; Succinate; Thiamin diphosphate; Phosphoenolpyruvate; Succinyl-CoA; Fumarate; (S)-Malate; Citrate; Isocitrate; cis-Aconitate; 2-(alpha-Hydroxyethyl)thiamine diphosphate; Oxalosuccinate; 3-Carboxy-1-hydroxypropyl-ThPP; Enzyme N6-(lipoyl)lysine; Enzyme N6-(dihydrolipoyl)lysine; [Dihydrolipoyllysine-residue succinyltransferase] S-succinyldihydrolipoyllysine; [Dihydrolipoyllysine-residue acetyltransferase] S-acetyldihydrolipoyllysine

Modules complete in this genome:
  Citrate cycle, first carbon oxidation, oxaloacetate => 2-oxoglutarate (M00010)
  Gluconeogenesis, oxaloacetate => fructose-6P (M00003)
  Pyruvate oxidation, pyruvate => acetyl-CoA (M00307)

Related pathways:
  Glycolysis / Gluconeogenesis; Ascorbate and aldarate metabolism; Fatty acid biosynthesis; Fatty acid degradation; Oxidative phosphorylation; Arginine biosynthesis; Alanine, aspartate and glutamate metabolism; Valine, leucine and isoleucine degradation; Tyrosine metabolism; D-Amino acid metabolism; Glyoxylate and dicarboxylate metabolism
